Organism: Salibacterium qingdaonense. Proteins placed by automatic annotation (unreviewed entries).

Sub-pathway: L-threonine from L-aspartate
Step 1 of 5: aspartate kinase (EC 2.7.2.4). Genes: SAMN04488054_102245 (A0A1I4IWD2), SAMN04488054_104201 (A0A1I4KAG8)
  L-aspartate + ATP = 4-phospho-L-aspartate + ADP [RHEA:23776]
Step 2 of 5: aspartate-semialdehyde dehydrogenase (EC 1.2.1.11). Genes: asd (SAMN04488054_104202, A0A1I4KAL6)
  L-aspartate 4-semialdehyde + phosphate + NADP(+) = 4-phospho-L-aspartate + NADPH + H(+) [RHEA:24284]
Step 3 of 5: homoserine dehydrogenase (EC 1.1.1.3). Genes: SAMN04488054_10446 (A0A1I4K0Q4), SAMN04488054_10984 (A0A1I4LZI1)
  L-homoserine + NADP(+) = L-aspartate 4-semialdehyde + NADPH + H(+) [RHEA:15761]
Step 4 of 5: homoserine kinase (EC 2.7.1.39). Genes: thrB (SAMN04488054_10986, A0A1I4LZ67)
  L-homoserine + ATP = O-phospho-L-homoserine + ADP + H(+) [RHEA:13985]
Step 5 of 5: threonine synthase (EC 4.2.3.1). Genes: SAMN04488054_10985 (A0A1I4LZA9)
  O-phospho-L-homoserine + H2O = L-threonine + phosphate [RHEA:10840]

Pathway: L-threonine biosynthesis (amino-acid biosynthesis) in Salibacterium qingdaonense.
